Glycerophospholipid metabolism in Bifidobacterium thermophilum RBL67

Class: Membrane lipid metabolism. Proteins placed by automatic annotation (unreviewed entries).

Member: glycerol-3-phosphate dehydrogenase [NAD(P)(+)] (EC 1.1.1.94); glycerol-3-phosphate dehydrogenase (NAD(+)) (EC 1.1.1.8). Genes: gpsA (D805_0276, M4RDC6)
  sn-glycerol 3-phosphate + NAD(+) = dihydroxyacetone phosphate + NADH + H(+) [RHEA:11092]
  sn-glycerol 3-phosphate + NADP(+) = dihydroxyacetone phosphate + NADPH + H(+) [RHEA:11096]
